Organism: Avicennia marina
Source: MapMan bin assignment (PLAZA 5.0)

Genes assigned to this bin (1):
- MSTRG.8990

MapMan bin: Chromatin organisation > nucleosome remodeling > INO80 chromatin remodeling complex > component ARP5
Identifier: 12.4.3.2
Parent bin: Chromatin organisation > nucleosome remodeling > INO80 chromatin remodeling complex
